A KEGG organism pathway
Organism: Bubalus kerabau (carabao) (Eukaryotes > Animals > Mammals > Artiodactyla)
Genes are placed on KEGG's reference pathway by orthology. The organism may not use every step.
Only part of this genome's gene assignments is listed here.

Interactions and regulation (reference wiring, genes placed by orthology):
* Dopamine activates DRD1.
* Amfetamine (INN) inhibits MAOA/MAOB.
* PRKCA/PRKCB/PRKCG activates SLC6A3.
* SLC6A3 binds STX1A.
* L-Glutamate activates GRIN1 group (GRIN1, GRIN2A, GRIN2C, GRIN2D, GRIN3B) and GRIA1 group (GRIA1, GRIA2, GRIA3, GRIA4).
* Calcium cation binds CALML4 group (CALML4, CALM1, CALM2, CALM3, CALML6, 129624944 [CALM], 129655388 [CALM], 129659033 [CALM]).
* CALML4 group activates CAMK2G group (CAMK2G, CAMK2A, CAMK2D, CAMK2B).
* CAMK2G group activates CREB1 group (CREB1, ATF2, ATF4, CREB3L1, CREB3L3, CREB3, CREB3L4, CREB3L2, CREB5, ATF6B, 129630924 [ATF4]).
* CREB1 group induces expression of PDYN and FOS.
* Amfetamine (INN) activates TH.
* Amfetamine (INN) activates CAMK2G group.
* CAMK2G group activates SLC6A3.
* PPP1CB/PPP1CC/PPP1CA inhibits CREB1 group by dephosphorylation.
* ADCY5 activates 3',5'-Cyclic AMP.
* 3',5'-Cyclic AMP activates PRKACA/PRKACB.
* PRKACA/PRKACB activates GRIA1 group, GRIN1 group and CACNA1C/CACNA1D by phosphorylation.
* CALML4 group activates PPP3CB group (PPP3CB, PPP3CC, PPP3CA, PPP3R1, PPP3R2).
* CREB1 group induces expression of FOSB.
* FOSB binds JUN and HDAC2/HDAC1.
* FOSB represses expression of FOS.
* HDAC2/HDAC1 represses expression of FOS.

Genes:
* MAOA (129638522): monoamine oxidase [K00274; EC 1.4.3.4]
* MAOB (129639410): monoamine oxidase [K00274; EC 1.4.3.4]
* TH (129653551): tyrosine 3-monooxygenase [K00501; EC 1.14.16.2]
* DDC (129658838): aromatic-L-amino-acid/L-tryptophan decarboxylase [K01593; EC 4.1.1.28, 4.1.1.105]
* CALML4 (129620953): calmodulin [K02183]
* CALM1 (129621912): calmodulin [K02183]
* CALM2 (129623033): calmodulin [K02183]
* 129624944: calmodulin [K02183]
* CALM3 (129630915): calmodulin [K02183]
* CALML6 (129654293): calmodulin [K02183]
* 129655388: calmodulin [K02183]
* 129659033: calmodulin [K02183]
* PRKCA (129648527): classical protein kinase C alpha type [K02677; EC 2.7.11.13]
* DRD1 (129620827): dopamine receptor D1 [K04144]
* PRKACA (129624783): protein kinase A [K04345; EC 2.7.11.11]
* PRKACB (129655220): protein kinase A [K04345; EC 2.7.11.11]
* PPP3CB (129620024): serine/threonine-protein phosphatase 2B catalytic subunit [K04348; EC 3.1.3.16]
* PPP3CC (129650338): serine/threonine-protein phosphatase 2B catalytic subunit [K04348; EC 3.1.3.16]
* PPP3CA (129657531): serine/threonine-protein phosphatase 2B catalytic subunit [K04348; EC 3.1.3.16]
* 129630924: cyclic AMP-dependent transcription factor ATF-4 [K04374]
* ATF4 (129642326): cyclic AMP-dependent transcription factor ATF-4 [K04374]
* FOS (129621813): proto-oncogene protein c-fos [K04379]
* JUN (129655379): transcription factor AP-1 [K04448]
* ATF2 (129646261): cyclic AMP-dependent transcription factor ATF-2 [K04450]
* CAMK2G (129620295): calcium/calmodulin-dependent protein kinase (CaM kinase) II [K04515; EC 2.7.11.17]
* CAMK2A (129635498): calcium/calmodulin-dependent protein kinase (CaM kinase) II [K04515; EC 2.7.11.17]
* CAMK2D (129657636): calcium/calmodulin-dependent protein kinase (CaM kinase) II [K04515; EC 2.7.11.17]
* CAMK2B (129659392): calcium/calmodulin-dependent protein kinase (CaM kinase) II [K04515; EC 2.7.11.17]
* STX1A (129637825): syntaxin 1A [K04560]
* CACNA1C (129643327): voltage-dependent calcium channel L type alpha-1C [K04850]
* CACNA1D (129635052): voltage-dependent calcium channel L type alpha-1D [K04851]
* SLC6A3 (129633111): solute carrier family 6 (neurotransmitter transporter, dopamine) member 3 [K05036]
* GRIA1 (129636187): glutamate receptor 1 [K05197]
* GRIA2 (129629496): glutamate receptor 2 [K05198]
* GRIA3 (129639599): glutamate receptor 3 [K05199]
* GRIA4 (129628037): glutamate receptor 4 [K05200]
* GRIN1 (129623765): glutamate receptor ionotropic, NMDA 1 [K05208]
* GRIN2A (129637392): glutamate receptor ionotropic, NMDA 2A [K05209]
* GRIN2C (129648614): glutamate receptor ionotropic, NMDA 2C [K05211]
* GRIN2D (129630945): glutamate receptor ionotropic, NMDA 2D [K05212]
* GRIN3B (129629185): glutamate receptor ionotropic, NMDA 3B [K05214]
* CREB1 (129646699): cyclic AMP-responsive element-binding protein 1 [K05870]
* HDAC2 (129619781): histone deacetylase 1/2 [K06067; EC 3.5.1.98]
* HDAC1 (129646904): histone deacetylase 1/2 [K06067; EC 3.5.1.98]
* PPP3R1 (129623273): serine/threonine-protein phosphatase 2B regulatory subunit [K06268]
* PPP3R2 (129650561): serine/threonine-protein phosphatase 2B regulatory subunit [K06268]
* PPP1CB (129623321): serine/threonine-protein phosphatase PP1 catalytic subunit [K06269; EC 3.1.3.16]
* PPP1CC (129629558): serine/threonine-protein phosphatase PP1 catalytic subunit [K06269; EC 3.1.3.16]
* PPP1CA (129652265): serine/threonine-protein phosphatase PP1 catalytic subunit [K06269; EC 3.1.3.16]
* ADCY5 (129643624): adenylate cyclase 5 [K08045; EC 4.6.1.1]
* SLC18A2 (129636959): MFS transporter, DHA1 family, solute carrier family 18 (vesicular amine transporter), member A1/2 [K08155]
* SLC18A1 (129650323): MFS transporter, DHA1 family, solute carrier family 18 (vesicular amine transporter), member A1/2 [K08155]
* FOSB (129630966): protein FosB [K09029]
* CREB5 (129659281): cyclic AMP-responsive element-binding protein 5 [K09047]
* CREB3L1 (129627625): cyclic AMP-responsive element-binding protein 3 [K09048]
* CREB3L3 (129642077): cyclic AMP-responsive element-binding protein 3 [K09048]
* CREB3 (129650223): cyclic AMP-responsive element-binding protein 3 [K09048]
* CREB3L4 (129654705): cyclic AMP-responsive element-binding protein 3 [K09048]
* CREB3L2 (129659554): cyclic AMP-responsive element-binding protein 3 [K09048]
* ATF6B (129645770): cyclic AMP-dependent transcription factor ATF-6 beta [K09049]
* PDYN (129624998): proenkephalin B (prodynorphin) [K15840]
* PRKCB (129637479): classical protein kinase C beta type [K19662; EC 2.7.11.13]
* PRKCG (129630740): classical protein kinase C gamma type [K19663; EC 2.7.11.13]

The pathway described above: Amphetamine addiction - Bubalus kerabau (carabao)
KEGG pathway bke05031
Class: Human Diseases > Substance dependence

Amphetamine is a psychostimulant drug that exerts persistent addictive effects. Most addictive drugs increase extracellular concentrations of dopamine (DA) in nucleus accumbens (NAc) and medial prefrontal cortex (mPFC), projection areas of mesocorticolimbic DA neurons and key components of the "brain reward circuit". Amphetamine achieves this elevation in extracellular levels of DA by promoting efflux from synaptic terminals. Acute administration of amphetamine induces phosphorylation of cAMP response element-binding protein (CREB) and expression of a number of immediate early genes (IEGs), such as c-fos. The IEGs is likely to initiate downstream molecular events, which may have important roles in the induction and maintenance of addictive states. Chronic exposure to amphetamine induces a unique transcription factor delta FosB, which plays an essential role in long-term adaptive changes in the brain.
